One subsystem of AGORA2 Finegoldia magna BVS033A4, a genome-scale metabolic model of Finegoldia magna BVS033A4, version 2.01: 3 reactions and 2 genes.

1. GTP diphosphokinase, EC 2.7.6.5
   ATP + GTP → AMP + Guanosine 3-diphosphate 5-triphosphate + H+  (cytosol)
   Genes: HMPREF9289_RS01365

2. Riboflavin Kinase, EC 2.7.1.26
   ATP + Riboflavin → ADP + FMN + H+  (cytosol)
   Genes: 866773.4.220_17_19.peg

3. FMN Adenylyltransferase, EC 2.7.7.2
   ATP + FMN + H+ → FAD + Diphosphate  (cytosol)
   Genes: 866773.4.220_17_19.peg

Subsystem: Vitamin B2 metabolism